EMBL GEMs Pseudomonas azotifigens DSM 17556: Carbohydrates and related molecules
Organism: Pseudomonas azotifigens DSM 17556
9 reactions and 8 genes.
The model file names no subsystems; reactions are grouped by the subsystem or pathway that their identifiers have in BiGG, VMH, KEGG or MetaCyc, so a group may be only a fragment of its pathway.

1. Aldehyde dehydrogenase  propanal  NAD (ALDD3)
   H2O + Nicotinamide adenine dinucleotide + Propanal -> 2 H+ + Nicotinamide adenine dinucleotide - reduced + Propionate (n-C3:0)  (cytosol)
   Genes: WP_043238397.1

2. FORAMD, EC 3.5.1.49
   H2O + Formamide -> Formate + Ammonium  (cytosol)
   Genes: WP_028239608.1

3. Galactarate dehydratase (GALCTD_1), EC 4.2.1.42
   D Galactarate -> H2O + 5 Dehydro 4 deoxy D glucarate  (cytosol)
   Genes: WP_028239178.1

4. 5 dehydro 4 deoxyglucarate aldolase (GLCRAL_1), EC 4.1.2.20
   5 Dehydro 4 deoxy D glucarate -> Pyruvate + 2 Hydroxy 3 oxopropanoate  (cytosol)

5. 2 hydroxy 3 oxopropionate reductase  NAD (HOXPRx), EC 1.1.1, 1.1.1.60
   (R)-Glycerate + Nicotinamide adenine dinucleotide <-> H+ + Nicotinamide adenine dinucleotide - reduced + 2 Hydroxy 3 oxopropanoate  (cytosol)
   Genes: WP_028240430.1

6. Glucarate dehydratase (GLCRD_1), EC 4.2.1.40
   D-Glucarate -> H2O + 5 Dehydro 4 deoxy D glucarate  (cytosol)
   Genes: WP_028239179.1

7. Glyoxalate carboligase (GLXCBL), EC 4.1.1.47
   2 Glyoxylate + H+ -> CO2 + 2 Hydroxy 3 oxopropanoate  (cytosol)
   Genes: WP_028240213.1

8. Methyl cis aconitase (MCA)
   2-Methylcitrate <-> Methylisocitrate  (cytosol)
   Genes: WP_084166470.1

9. Tartrate decarboxylase (TARTDC), EC 4.1.1.73
   H+ + L-tartrate -> CO2 + (R)-Glycerate  (cytosol)
   Genes: WP_028238314.1